Organism: Leptomonas pyrrhocoris. Proteins placed by automatic annotation (unreviewed entries).

Sub-pathway: (S)-lactate from pyruvate
Step 1 of 1: L-lactate dehydrogenase (EC 1.1.1.27). Genes: ABB37_05190 (A0A0M9G1F0)
  (S)-lactate + NAD(+) = pyruvate + NADH + H(+) [RHEA:23444]

Pathway: pyruvate fermentation to lactate (fermentation) in Leptomonas pyrrhocoris.
